Oxidative Phosphorylation in Marinomonas posidonica IVIA Po 181
Subsystem of EMBL GEMs Marinomonas posidonica IVIA Po 181, a genome-scale metabolic model of Marinomonas posidonica IVIA Po 181. It holds 23 reactions and 33 genes.
The model file names no subsystems; reactions are grouped by the subsystem or pathway that their identifiers have in BiGG, VMH, KEGG or MetaCyc, so a group may be only a fragment of its pathway.

1. ATP synthase (four protons for one ATP) (periplasm), EC 3.6.3.14
   ADP [cytosol] + Phosphate [cytosol] + 4 H+ [periplasm] => ATP [cytosol] + 3 H+ [cytosol] + H2O [cytosol]
   Genes: WP_012072127.1 and WP_013798007.1 and WP_013798008.1 and WP_013798009.1 and WP_013798010.1 and WP_013798011.1 and WP_013798012.1 and WP_013798013.1

2. Cytochrome oxidase bd (ubiquinol-8: 2 protons)
   2 H+ [cytosol] + 0.5 O2 [cytosol] + Ubiquinol-8 [cytosol] => H2O [cytosol] + Ubiquinone-8 [cytosol] + 2 H+ [extracellular space]
   Genes: WP_013796804.1 and WP_013796805.1

3. Cytochrome oxidase bd (ubiquinol-8: 2 protons) (periplasm)
   2 H+ [cytosol] + 0.5 O2 [cytosol] + Ubiquinol-8 [cytosol] => H2O [cytosol] + Ubiquinone-8 [cytosol] + 2 H+ [periplasm]
   Genes: WP_013796804.1 and WP_013796805.1

4. Cytochrome oxidase bo3 (ubiquinol-8: 2.5 protons)
   2.5 H+ [cytosol] + 0.5 O2 [cytosol] + Ubiquinol-8 [cytosol] => H2O [cytosol] + Ubiquinone-8 [cytosol] + 2.5 H+ [extracellular space]
   Genes: WP_013794614.1 and WP_013794615.1 and WP_013794616.1 and WP_013794617.1

5. Cytochrome oxidase bo3 (ubiquinol-8: 4 protons) (periplasm)
   4 H+ [cytosol] + 0.5 O2 [cytosol] + Ubiquinol-8 [cytosol] => H2O [cytosol] + Ubiquinone-8 [cytosol] + 4 H+ [periplasm]
   Genes: WP_013794614.1 and WP_013794615.1 and WP_013794616.1 and WP_013794617.1

6. Glycerol-3-phosphate dehydrogenase (ubiquinone-8)
   Glycerol 3-phosphate + Ubiquinone-8 => Dihydroxyacetone phosphate + Ubiquinol-8  (cytosol)
   Genes: WP_013794912.1

7. Glucose dehydrogenase (ubiquinone-8 as acceptor) (periplasm)
   Ubiquinone-8 [cytosol] + D-Glucose [periplasm] + H2O [periplasm] => Ubiquinol-8 [cytosol] + D-Gluconate [periplasm] + H+ [periplasm]
   Genes: WP_013796051.1

8. D-lactate dehydrogenase
   D-Lactate + Ubiquinone-8 => Pyruvate + Ubiquinol-8  (cytosol)
   Genes: WP_013795828.1

9. L-Lactate dehydrogenase (ubiquinone), EC 1.1.2.3
   L-Lactate + Ubiquinone-8 => Pyruvate + Ubiquinol-8  (cytosol)
   Genes: WP_013796978.1

10. NADH dehydrogenase (ubiquinone-8 )
   H+ + Nicotinamide adenine dinucleotide - reduced + Ubiquinone-8 => Nicotinamide adenine dinucleotide + Ubiquinol-8  (cytosol)
   Genes: WP_013796217.1

11. NAD transhydrogenase, EC 1.6.1.3
   Nicotinamide adenine dinucleotide + Nicotinamide adenine dinucleotide phosphate - reduced => Nicotinamide adenine dinucleotide - reduced + Nicotinamide adenine dinucleotide phosphate  (cytosol)
   Genes: WP_013796604.1

12. Nitrite Reductase (NADH), EC 1.7.1.4
   5 H+ + 3 Nicotinamide adenine dinucleotide - reduced + Nitrite => 2 H2O + 3 Nicotinamide adenine dinucleotide + Ammonium  (cytosol)
   Genes: WP_013795776.1 and WP_013795777.1

13. QRr
   H+ + Nicotinamide adenine dinucleotide phosphate - reduced + Ubiquinone => Nicotinamide adenine dinucleotide phosphate + Ubiquinol  (cytosol)
   Genes: WP_013797983.1

14. Succinate dehydrogenase (irreversible)
   Ubiquinone-8 + Succinate => Fumarate + Ubiquinol-8  (cytosol)
   Genes: (WP_013795787.1 and WP_013795788.1 and WP_013795789.1 and WP_013795790.1) or (WP_013795789.1 and WP_013795790.1 and WP_013796227.1 and WP_013796228.1)

15. Thioredoxin reductase (NADPH), EC 1.8.1.9
   H+ + Nicotinamide adenine dinucleotide phosphate - reduced + Oxidized thioredoxin => Nicotinamide adenine dinucleotide phosphate + Reduced thioredoxin  (cytosol)
   Genes: WP_013794760.1 or WP_013797054.1 or (WP_013795253.1 and WP_013797054.1)

16. Cytochrome oxidase bd (menaquinol-8: 2 protons) (periplasm)
   2 H+ [cytosol] + Menaquinol 8 [cytosol] + 0.5 O2 [cytosol] => H2O [cytosol] + Menaquinone 8 [cytosol] + 2 H+ [periplasm]
   Genes: WP_013796804.1 and WP_013796805.1

17. L-Lactate dehydrogenase (menaquinone), EC 1.1.2.3
   L-Lactate + Menaquinone 8 => Menaquinol 8 + Pyruvate  (cytosol)
   Genes: WP_013796978.1

18. Tetrathionate Dehydrogenase menaquinone 8  periplasm
   Menaquinol 8 [cytosol] + Tetrathionate [periplasm] => Menaquinone 8 [cytosol] + 2 H+ [periplasm] + 2 Thiosulfate [periplasm]

19. NADH dehydrogenase (menaquinone-8 & 0 protons)
   H+ + Menaquinone 8 + Nicotinamide adenine dinucleotide - reduced => Menaquinol 8 + Nicotinamide adenine dinucleotide  (cytosol)
   Genes: WP_013796157.1 or WP_013796217.1

20. Trimethylamine N-oxide reductase (menaquinol 8) (periplasm)
   Menaquinol 8 [cytosol] + H+ [periplasm] + Trimethylamine N-oxide [periplasm] => Menaquinone 8 [cytosol] + H2O [periplasm] + Trimethylamine [periplasm]

21. NADPH Quinone Reductase (Menaquinone-8)
   H+ + Menaquinone 8 + Nicotinamide adenine dinucleotide phosphate - reduced => Menaquinol 8 + Nicotinamide adenine dinucleotide phosphate  (cytosol)
   Genes: WP_013796157.1

22. Dimethyl sulfoxide reductase (Demethylmenaquinol 8) (periplasm)
   2-Demethylmenaquinol 8 [cytosol] + Dimethyl sulfoxide [periplasm] => 2-Demethylmenaquinone 8 [cytosol] + Dimethyl sulfide [periplasm] + H2O [periplasm]

23. NADH dehydrogenase (demethylmenaquinone-8 & 0 protons)
   2-Demethylmenaquinone 8 + H+ + Nicotinamide adenine dinucleotide - reduced => 2-Demethylmenaquinol 8 + Nicotinamide adenine dinucleotide  (cytosol)
   Genes: WP_013796217.1

Genes: WP_012072127.1, WP_013798007.1, WP_013798008.1, WP_013798009.1, WP_013798010.1, WP_013798011.1, WP_013798012.1, WP_013798013.1, WP_013796804.1, WP_013796805.1, WP_013794614.1, WP_013794615.1, WP_013794616.1, WP_013794617.1, WP_013794912.1, WP_013796051.1, WP_013795828.1, WP_013796978.1, WP_013796157.1, WP_013796217.1, WP_013796604.1, WP_013795776.1, WP_013795777.1, WP_013797983.1, WP_013795787.1, WP_013795788.1, WP_013795789.1, WP_013795790.1, WP_013796227.1, WP_013796228.1, WP_013794760.1, WP_013797054.1, WP_013795253.1